Peptidoglycan biosynthesis - Cupriavidus pinatubonensis JMP134
KEGG pathway reu00550
Organism: Cupriavidus pinatubonensis JMP134 (Prokaryotes > Bacteria > Betaproteobacteria > Cupriavidus)
Genes are placed on KEGG's reference pathway by orthology. The organism may not use every step.
Class: Metabolism > Glycan biosynthesis and metabolism

[Reactions]
UDP-N-acetyl-alpha-D-glucosamine => UDP-N-acetyl-3-(1-carboxyvinyl)-D-glucosamine. Phosphoenolpyruvate + UDP-N-acetyl-alpha-D-glucosamine <=> UDP-N-acetyl-3-(1-carboxyvinyl)-D-glucosamine + Orthophosphate (R00660, EC 2.5.1.7). Catalysed by UDP-N-acetylglucosamine 1-carboxyvinyltransferase: Reut_A3113.
UDP-N-acetyl-3-(1-carboxyvinyl)-D-glucosamine => UDP-N-acetylmuramate. UDP-N-acetylmuramate + NAD+ <=> UDP-N-acetyl-3-(1-carboxyvinyl)-D-glucosamine + NADH + H+ (R03191, EC 1.3.1.98). Catalysed by UDP-N-acetylmuramate dehydrogenase: Reut_A2761.
UDP-N-acetylmuramate => UDP-N-acetylmuramoyl-L-alanine. ATP + UDP-N-acetylmuramate + L-Alanine <=> ADP + Orthophosphate + UDP-N-acetylmuramoyl-L-alanine (R03193, EC 6.3.2.8). Catalysed by UDP-N-acetylmuramate--alanine ligase: Reut_A2978.
UDP-N-acetylmuramoyl-L-alanine => UDP-N-acetylmuramoyl-L-alanyl-D-glutamate. ATP + UDP-N-acetylmuramoyl-L-alanine + D-Glutamate <=> ADP + Orthophosphate + UDP-N-acetylmuramoyl-L-alanyl-D-glutamate (R02783, EC 6.3.2.9). Catalysed by UDP-N-acetylmuramoylalanine--D-glutamate ligase: Reut_A2981.
UDP-N-acetylmuramoyl-L-alanyl-gamma-D-glutamyl-L-lysine + D-Alanyl-D-alanine => UDPMurNAc(oyl-L-Ala-D-gamma-Glu-L-Lys-D-Ala-D-Ala). ATP + UDP-N-acetylmuramoyl-L-alanyl-gamma-D-glutamyl-L-lysine + D-Alanyl-D-alanine <=> ADP + Orthophosphate + UDPMurNAc(oyl-L-Ala-D-gamma-Glu-L-Lys-D-Ala-D-Ala) (R04573, EC 6.3.2.10). Catalysed by UDP-N-acetylmuramoyl-tripeptide--D-alanyl-D-alanine ligase: Reut_A2983.
UDPMurNAc(oyl-L-Ala-D-gamma-Glu-L-Lys-D-Ala-D-Ala) + di-trans,poly-cis-Undecaprenyl phosphate => MurAc(oyl-L-Ala-D-gamma-Glu-L-Lys-D-Ala-D-Ala)-diphospho-undecaprenol. UDPMurNAc(oyl-L-Ala-D-gamma-Glu-L-Lys-D-Ala-D-Ala) + di-trans,poly-cis-Undecaprenyl phosphate <=> UMP + MurAc(oyl-L-Ala-D-gamma-Glu-L-Lys-D-Ala-D-Ala)-diphospho-undecaprenol (R05629, EC 2.7.8.13). Catalysed by phospho-N-acetylmuramoyl-pentapeptide-transferase: Reut_A2982.
MurAc(oyl-L-Ala-D-gamma-Glu-L-Lys-D-Ala-D-Ala)-diphospho-undecaprenol => Undecaprenyl-diphospho-N-acetylmuramoyl-(N-acetylglucosamine)-L-alanyl-gamma-D-glutamyl-L-lysyl-D-alanyl-D-alanine. MurAc(oyl-L-Ala-D-gamma-Glu-L-Lys-D-Ala-D-Ala)-diphospho-undecaprenol + UDP-N-acetyl-alpha-D-glucosamine <=> Undecaprenyl-diphospho-N-acetylmuramoyl-(N-acetylglucosamine)-L-alanyl-gamma-D-glutamyl-L-lysyl-D-alanyl-D-alanine + UDP (R05662, EC 2.4.1.227). Catalysed by UDP-N-acetylglucosamine--N-acetylmuramyl-(pentapeptide) pyrophosphoryl-undecaprenol N-acetylglucosamine transferase: Reut_A2979.
UDP-N-acetylmuramoyl-L-alanyl-D-glutamate => UDP-N-acetylmuramoyl-L-alanyl-gamma-D-glutamyl-meso-2,6-diaminopimelate. ATP + UDP-N-acetylmuramoyl-L-alanyl-D-glutamate + meso-2,6-Diaminoheptanedioate <=> ADP + Orthophosphate + UDP-N-acetylmuramoyl-L-alanyl-gamma-D-glutamyl-meso-2,6-diaminopimelate (R02788, EC 6.3.2.13). Catalysed by UDP-N-acetylmuramoyl-L-alanyl-D-glutamate--2,6-diaminopimelate ligase: Reut_A2984.
UDP-N-acetylmuramoyl-L-alanyl-gamma-D-glutamyl-meso-2,6-diaminopimelate + D-Alanyl-D-alanine => UDP-N-acetylmuramoyl-L-alanyl-D-glutamyl-6-carboxy-L-lysyl-D-alanyl-D-alanine. ATP + UDP-N-acetylmuramoyl-L-alanyl-gamma-D-glutamyl-meso-2,6-diaminopimelate + D-Alanyl-D-alanine <=> ADP + Orthophosphate + UDP-N-acetylmuramoyl-L-alanyl-D-glutamyl-6-carboxy-L-lysyl-D-alanyl-D-alanine (R04617, EC 6.3.2.10). Catalysed by UDP-N-acetylmuramoyl-tripeptide--D-alanyl-D-alanine ligase: Reut_A2983.
UDP-N-acetylmuramoyl-L-alanyl-D-glutamyl-6-carboxy-L-lysyl-D-alanyl-D-alanine + di-trans,poly-cis-Undecaprenyl phosphate => Undecaprenyl-diphospho-N-acetylmuramoyl-L-alanyl-D-glutamyl-meso-2,6-diaminopimeloyl-D-alanyl-D-alanine. UDP-N-acetylmuramoyl-L-alanyl-D-glutamyl-6-carboxy-L-lysyl-D-alanyl-D-alanine + di-trans,poly-cis-Undecaprenyl phosphate <=> UMP + Undecaprenyl-diphospho-N-acetylmuramoyl-L-alanyl-D-glutamyl-meso-2,6-diaminopimeloyl-D-alanyl-D-alanine (R05630, EC 2.7.8.13). Catalysed by phospho-N-acetylmuramoyl-pentapeptide-transferase: Reut_A2982.
Undecaprenyl-diphospho-N-acetylmuramoyl-L-alanyl-D-glutamyl-meso-2,6-diaminopimeloyl-D-alanyl-D-alanine => Undecaprenyl-diphospho-N-acetylmuramoyl-(N-acetylglucosamine)-L-alanyl-D-glutamyl-meso-2,6-diaminopimeloyl-D-alanyl-D-alanine. Undecaprenyl-diphospho-N-acetylmuramoyl-L-alanyl-D-glutamyl-meso-2,6-diaminopimeloyl-D-alanyl-D-alanine + UDP-N-acetyl-alpha-D-glucosamine <=> Undecaprenyl-diphospho-N-acetylmuramoyl-(N-acetylglucosamine)-L-alanyl-D-glutamyl-meso-2,6-diaminopimeloyl-D-alanyl-D-alanine + UDP (R05032, EC 2.4.1.227). Catalysed by UDP-N-acetylglucosamine--N-acetylmuramyl-(pentapeptide) pyrophosphoryl-undecaprenol N-acetylglucosamine transferase: Reut_A2979.
UDP-N-acetyl-3-(1-carboxyvinyl)-D-glucosamine => UDP-N-acetylmuramate. UDP-N-acetylmuramate + NADP+ <=> UDP-N-acetyl-3-(1-carboxyvinyl)-D-glucosamine + NADPH + H+ (R03192, EC 1.3.1.98). Catalysed by UDP-N-acetylmuramate dehydrogenase: Reut_A2761.
D-Alanine <=> D-Alanyl-D-alanine. ATP + 2 D-Alanine <=> ADP + Orthophosphate + D-Alanyl-D-alanine (R01150, EC 6.3.2.4). Catalysed by D-alanine-D-alanine ligase: Reut_A2977.
trans,trans-Farnesyl diphosphate => di-trans,poly-cis-Undecaprenyl diphosphate. trans,trans-Farnesyl diphosphate + 8 Isopentenyl diphosphate <=> di-trans,poly-cis-Undecaprenyl diphosphate + 8 Diphosphate (R06447, EC 2.5.1.31). Catalysed by undecaprenyl diphosphate synthase: Reut_A1877.
di-trans,poly-cis-Undecaprenyl diphosphate => di-trans,poly-cis-Undecaprenyl phosphate. di-trans,poly-cis-Undecaprenyl diphosphate + H2O <=> di-trans,poly-cis-Undecaprenyl phosphate + Orthophosphate (R05627, EC 3.6.1.27). Catalysed by undecaprenyl-diphosphatase: Reut_A0757.

[Other genes on the map]
Reut_A2854: Monofunctional biosynthetic peptidoglycan transglycosylase [K03814; EC 2.4.99.28]
Reut_A1773: Glycosyl transferase, family 51:Penicillin-binding protein, transpeptidase [K05366; EC 2.4.99.28, 3.4.16.4]
Reut_A3136: Penicillin-binding protein 1A [K05366; EC 2.4.99.28, 3.4.16.4]
Reut_B3673: Penicillin-binding protein 1A [K05366; EC 2.4.99.28, 3.4.16.4]
Reut_B4875: Peptidoglycan glycosyltransferase [K05366; EC 2.4.99.28, 3.4.16.4]
Reut_A3383: Penicillin-binding protein 1C [K05367; EC 2.4.99.28]
Reut_A2980: cell division-specific peptidoglycan biosynthesis regulator FtsW [K03588; EC 2.4.99.28]
Reut_A0080: cell elongation-specific peptidoglycan biosynthesis regulator RodA [K05837; EC 2.4.99.28]
Reut_A0079: cell elongation-specific peptidoglycan D,D-transpeptidase [K05515; EC 3.4.16.4]
Reut_A2985: peptidoglycan synthetase FtsI [K03587; EC 3.4.16.4]
Reut_A0280: penicillin-binding protein 6, Serine peptidase, MEROPS family S11 [K07258; EC 3.4.16.4]
Reut_A0564: D-Ala-D-Ala carboxypeptidase PBP3, Serine peptidase, MEROPS family S13 [K07259; EC 3.4.16.4, 3.4.21.-]
